Organism: Bacillus solimangrovi. Proteins placed by automatic annotation (unreviewed entries).

Sub-pathway: heme O from protoheme
Step 1 of 1: heme o synthase (EC 2.5.1.141). Genes: ctaB (BFG57_10610, A0A1E5LIK3)
  heme b + (2E,6E)-farnesyl diphosphate + H2O = Fe(II)-heme o + diphosphate [RHEA:28070]

Pathway: heme O biosynthesis (porphyrin-containing compound metabolism) in Bacillus solimangrovi.
